Pentose phosphate pathway in Clostridium colicanis 209318
Subsystem of AGORA2 Clostridium colicanis 209318, a genome-scale metabolic model of Clostridium colicanis 209318, version 2.01. It holds 14 reactions and 18 genes.

reaction | equation | compartment | EC | gene rule | PMID
Deoxyribokinase | ATP + 2-deoxy-D-ribose → 2-deoxy-D-ribose 5-phosphate(2-) + ADP + H+ | cytosol | 2.7.1.15 | HMPREF1092_RS01125 | -
2-Deoxy-D-ribose-5-phosphate acetaldehyde-lyase | 2-deoxy-D-ribose 5-phosphate(2-) ⇌ Acetaldehyde + Glyceraldehyde 3-phosphate | cytosol | 4.1.2.4 | HMPREF1092_RS07095 | -
2-dehydro-3-deoxy-D-gluconate-6-phosphate | 2-Dehydro-3-deoxy-D-gluconate 6-phosphate ⇌ Glyceraldehyde 3-phosphate + Pyruvate | cytosol | 4.1.2.14 | HMPREF1092_RS08640 and HMPREF1092_RS08640 | -
Transaldolase | Glyceraldehyde 3-phosphate + Sedoheptulose 7-phosphate ⇌ D-Erythrose 4-phosphate + D-Fructose 6-phosphate | cytosol | 2.2.1.2 | HMPREF1092_RS13795 | -
Sedoheptulose 1,7-bisphosphate D-glyceraldehyde-3-phosphate-lyase | Sedoheptulose 1,7-bisphosphate ⇌ Dihydroxyacetone phosphate + D-Erythrose 4-phosphate | cytosol | 4.1.2.13 | HMPREF1092_RS07890 | -
Transketolase | D-Erythrose 4-phosphate + D-xylulose 5-phosphate(2-) ⇌ D-Fructose 6-phosphate + Glyceraldehyde 3-phosphate | cytosol | 2.2.1.1 | (HMPREF1092_RS03755 or HMPREF1092_RS00770) or (HMPREF1092_RS03750 or HMPREF1092_RS00765) | -
Transketolase | alpha-D-Ribose 5-phosphate + D-xylulose 5-phosphate(2-) ⇌ Glyceraldehyde 3-phosphate + Sedoheptulose 7-phosphate | cytosol | 2.2.1.1 | (HMPREF1092_RS00770 or HMPREF1092_RS03755) or (HMPREF1092_RS00765 or HMPREF1092_RS03750) | -
ATPSedoheptulose 7-phosphate 1-phosphotransferase | ATP + Sedoheptulose 7-phosphate → ADP + H+ + Sedoheptulose 1,7-bisphosphate | cytosol | 2.7.1.11 | HMPREF1092_RS00875 or HMPREF1092_RS03205 or HMPREF1092_RS01060 | -
6-Phosphogluconolactonase | 6-phospho-D-glucono-1,5-lactone + H2O → 6-Phospho-D-gluconate + H+ | cytosol | 3.1.1.31 | HMPREF1092_RS07720 | -
Ribokinase | ATP + D-ribose → ADP + H+ + alpha-D-Ribose 5-phosphate | cytosol | 2.7.1.15 | HMPREF1092_RS01125 | -
Phosphoribosylpyrophosphate Synthetase | ATP + alpha-D-Ribose 5-phosphate ⇌ AMP + H+ + 5-Phospho-alpha-D-ribose 1-diphosphate | cytosol | 2.7.6.1 | HMPREF1092_RS12305 or HMPREF1092_RS03780 | -
Ribose-5-Phosphate Isomerase | alpha-D-Ribose 5-phosphate ⇌ D-ribulose 5-phosphate(2-) | cytosol | 5.3.1.6 | HMPREF1092_RS10615 | -
Ribulose 5-Phosphate 3-Epimerase | D-ribulose 5-phosphate(2-) ⇌ D-xylulose 5-phosphate(2-) | cytosol | 5.1.3.1 | HMPREF1092_RS04710 | -
Xylitol Dehydrogenase (D-Xyulose-Forming) | NAD+ + xylitol ⇌ H+ + NADH + D-xylulose | cytosol | 1.1.1.9 | HMPREF1092_RS12905 | -